Pathway: Lipoic acid metabolism - Desulfolutivibrio sulfodismutans
KEGG pathway dsd00785
Organism: Desulfolutivibrio sulfodismutans (Prokaryotes > Bacteria > Thermodesulfobacteriota > Desulfolutivibrio)
The steps and any description are KEGG's general ones. This genome's genes are matched to them by orthology.
Class: Metabolism > Metabolism of cofactors and vitamins

Lipoic acid biosynthesis, plants and bacteria, octanoyl-ACP => dihydrolipoyl-E2/H (module M00881, complete in this genome)
(1) Octanoyl-[acp] => [Lipoyl-carrier protein E2]-N6-octanoyl-L-lysine. Octanoyl-[acp] + Lipoyl-carrier protein E2 <=> [Lipoyl-carrier protein E2]-N6-octanoyl-L-lysine + Acyl-carrier protein (R12427, EC 2.3.1.181). Catalysed by lipoyl(octanoyl) transferase: lipB (GD606_05825).
(2) [Lipoyl-carrier protein E2]-N6-octanoyl-L-lysine => Enzyme N6-(dihydrolipoyl)lysine. [Lipoyl-carrier protein E2]-N6-octanoyl-L-lysine + [Fe-S] cluster scaffold protein carrying a [4Fe-4S]2+ cluster + 2 S-Adenosyl-L-methionine + 2 Reduced [2Fe-2S] ferredoxin + 8 H+ <=> Enzyme N6-(dihydrolipoyl)lysine + [Fe-S] cluster scaffold protein + 2 Hydrogen sulfide + 4 Fe2+ + 2 L-Methionine + 2 5'-Deoxyadenosine + 2 Oxidized [2Fe-2S] ferredoxin (R12423, EC 2.8.1.8). Catalysed by lipoyl synthase: lipA (GD606_06035).
(3) From the substrate of step 1: Octanoyl-[acp] => [Glycine cleavage system H]-N6-octanoyl-L-lysine. Octanoyl-[acp] + Glycine cleavage system H <=> [Glycine cleavage system H]-N6-octanoyl-L-lysine + Acyl-carrier protein (R12428, EC 2.3.1.181). Catalysed by lipoyl(octanoyl) transferase: lipB.
(4) [Glycine cleavage system H]-N6-octanoyl-L-lysine => Dihydrolipoylprotein. [Glycine cleavage system H]-N6-octanoyl-L-lysine + [Fe-S] cluster scaffold protein carrying a [4Fe-4S]2+ cluster + 2 S-Adenosyl-L-methionine + 2 Reduced [2Fe-2S] ferredoxin + 8 H+ <=> Dihydrolipoylprotein + [Fe-S] cluster scaffold protein + 2 Hydrogen sulfide + 4 Fe2+ + 2 L-Methionine + 2 5'-Deoxyadenosine + 2 Oxidized [2Fe-2S] ferredoxin (R12424, EC 2.8.1.8). Catalysed by lipoyl synthase: lipA.

Glycine cleavage system (module M00621, complete in this genome)
(1) Glycine + Lipoylprotein <=> [Protein]-S8-aminomethyldihydrolipoyllysine + CO2 (R03425, EC 1.4.4.2). Catalysed by glycine cleavage system P protein (glycine dehydrogenase) subunit 1: GD606_05670; glycine cleavage system P protein (glycine dehydrogenase) subunit 2: GD606_05675.
(2) [Protein]-S8-aminomethyldihydrolipoyllysine + Tetrahydrofolate <=> Dihydrolipoylprotein + 5,10-Methylenetetrahydrofolate + Ammonia (R04125, EC 2.1.2.10). Catalysed by glycine cleavage system T protein (aminomethyltransferase): gcvT (GD606_03760).
(3) Dihydrolipoylprotein <=> Lipoylprotein. Dihydrolipoylprotein + NAD+ <=> Lipoylprotein + NADH + H+ (R03815, EC 1.8.1.4). Catalysed by dihydrolipoyl dehydrogenase: GD606_05680.
(4) From the substrate of step 2: Glycine + Tetrahydrofolate => Ammonia + 5,10-Methylenetetrahydrofolate. Glycine + Tetrahydrofolate + NAD+ <=> 5,10-Methylenetetrahydrofolate + Ammonia + CO2 + NADH + H+ (R01221, EC 1.4.1.27). Catalysed by glycine cleavage system P protein (glycine dehydrogenase) subunit 1: GD606_05670; glycine cleavage system P protein (glycine dehydrogenase) subunit 2: GD606_05675; dihydrolipoyl dehydrogenase: GD606_05680; glycine cleavage system T protein (aminomethyltransferase): gcvT; glycine cleavage system H protein: gcvH (GD606_05665).

Further reactions
  Enzyme N6-(dihydrolipoyl)lysine <=> Enzyme N6-(lipoyl)lysine. Enzyme N6-(dihydrolipoyl)lysine + NAD+ <=> Enzyme N6-(lipoyl)lysine + NADH + H+ (R07618, EC 1.8.1.4). Catalysed by dihydrolipoyl dehydrogenase: GD606_05680.

Modules complete in this genome
  Glycine cleavage system (M00621)
  Pyruvate oxidation, pyruvate => acetyl-CoA (M00307)
  Lipoic acid biosynthesis, plants and bacteria, octanoyl-ACP => dihydrolipoyl-E2/H (M00881)
